EMBL GEMs Corynebacterium frankenforstense DSM 45800 ST18: Redox Metabolism
Organism: Corynebacterium frankenforstense DSM 45800 ST18
8 reactions and 8 genes.
The model file names no subsystems; reactions are grouped by the subsystem or pathway that their identifiers have in BiGG, VMH, KEGG or MetaCyc, so a group may be only a fragment of its pathway.

reaction | equation | compartment | EC | gene rule | PMID
Aldehyde dehydrogenase  formaldehyde  NAD | Formaldehyde + H2O + NAD+ → Formate + 2 H+ + NADH | cytosol | 1.2.1.46 | WP_075663119.1 | -
FORMCOAL | ATP + CoA + Formate → AMP + Formyl-CoA + Diphosphate | cytosol | - | - | -
Formyl coa hydrolase | Formyl-CoA + H2O → CoA + Formate + H+ | cytosol | 3.1.2.10 | WP_075663711.1 | -
BMNMSHS | Mycothiol (reduced) + Bimane → 2 H+ + Bimane conjugated mycothiol (mtb) | cytosol | - | - | -
Cys-1D-myo-inositol 2-deoxy-D-glucopyranoside synthase | ATP + L-Cysteine + 1D-myo-inositol 2-deoxy-D-glucopyranoside → AMP + 2 H+ + Diphosphate + Cys-1D-myo-inositol 2-deoxy-D-glucopyranoside | cytosol | - | WP_075664905.1 | -
CYTBD2 | 2 H+ [cytosol] + Menaquinol 8 [cytosol] + 0.5 O2 [cytosol] → H2O [cytosol] + Menaquinone 8 [cytosol] + 2 H+ [extracellular space] | several | - | WP_075663644.1 and WP_075664871.1 and WP_083666836.1 and WP_083667031.1 | -
MYCTR | NADP+ + 2 Mycothiol (reduced) ⇌ H+ + NADPH + Mycothiol (oxidized - dimer) | cytosol | - | WP_075664083.1 | -
MYCTR2 | Oxidized glutathione + 2 Mycothiol (reduced) ⇌ 2 Reduced glutathione + Mycothiol (oxidized - dimer) | cytosol | - | WP_075664083.1 | -